# Ubiquinone and other terpenoid-quinone biosynthesis - Sporomusa intestinalis JCM 13218
KEGG pathway sspr00130
Organism: Sporomusa intestinalis JCM 13218
Projected from a reference pathway through KEGG orthologs, so not all of it need apply to this organism.
Only part of this genome's gene assignments is listed here.
Class: Metabolism > Metabolism of cofactors and vitamins

[Reactions]
  Phylloquinone => Phylloquinol. Phylloquinone + NADH + H+ <=> Phylloquinol + NAD+ (R03816, EC 1.6.5.2). Catalysed by NAD(P)H dehydrogenase (quinone): wrbA (JCM13218_02790).
  Menaquinone => Menaquinol. Menaquinone + H+ + NADH <=> Menaquinol + NAD+ (R02964, EC 1.6.5.2). Catalysed by NAD(P)H dehydrogenase (quinone): wrbA.
